Organism: Mus musculus (translated from human by orthology)
Evidence: text mining, prediction, high-throughput screens or automatic expansion of pathway diagrams; not curated as such by hand

Text-mined or predicted regulation:
1. Transcription factors without a cited paper, each regulates transcription of [this gene product]: Cebpa, Ctcf, Ets1, Foxa1, Foxp1, Gata2, Gata3, Hnf4a, Prdm14, Stat1, Tfap2c [PAZAR, DoRothEA confidence D]; Mitf [ARACNe-GTEx, PAZAR, DoRothEA confidence D]

Target: Secisbp2l
Identifier: A2AQE2